Secondary Metabolites: Trehalose Biosynthesis and Metabolism (SMP0449120)

Organism: Raoultella planticola
Category: Metabolite Pathway / Metabolic
Propagated by homology from SMP0000984

Summary
Threhalose biosynthesis begins with an Alpha-D-glucose-1-phosphate interacting with an ATP through a glucose-1-phosphate adenylyltransferase resulting in the release of a pyrophosphate and an ADP-glucose. The latter compound interacts in a reversible reaction with an amylose through a glycogen synthase resulting in the release of an ADP and an amylose. Amylose then interacts in a reversible reaction with 1,4-α-glucan branching enzyme resulting in a glycogen Glycogen can also be produced by a reversible reaction with Amylose through a maltodextrin phosphorylase, releasing a phosphate and a glycogen. Glycogen is then transformed into trehalose through a glycogen debranching enzyme. Alpha Alpha Trehalose can be degraded by reacting with with a water molecule through a cytoplasmic trehalase resulting in the release of a Beta-D-glucose and an Alpha-D-glucose.phosphorylated resulting in a Beta-D-glucose 6-phosphate. This compound is phosphorylated and can then join glycolysis Alpha Alpha Trehalose can be degraded in the periplasmic space by reacting with with a water molecule through a periplasmic trehalase resulting in the release of a Beta-D-glucose and an Alpha-D-glucose. The beta-D-glucose can be transported into the cytosol through a PTS permease where it is phosphorylated resulting in a Beta-D-glucose 6-phosphate. This compound can then join glycolysis

Compounds and other labels in the diagram
Adenosine diphosphate; Adenosine triphosphate; ADP-glucose; Amylose; Fructose 1,6-bisphosphate; Glucosamine; Glycogen; Hydrogen Ion; Magnesium; Nitrite; Phosphate; Pyridoxal 5'-phosphate; Pyrophosphate; Water; α,α-trehalose; α-D-Glucose; α-D-glucose-1-phosphate; β-D-Glucose; β-D-Glucose 6-phosphate

Reactions among these elements
1. α,α-trehalose + Water => β-D-Glucose + α-D-Glucose; catalyst: periplasmic trehalase
2. α-D-Glucose <=> β-D-Glucose
3. α-D-glucose-1-phosphate + Adenosine triphosphate => ADP-glucose + Pyrophosphate; catalyst:  glucose-1-phosphate adenylyltransferase